One subsystem of EMBL GEMs Novosphingobium fuchskuhlense FNE08 7, a genome-scale metabolic model of Novosphingobium fuchskuhlense FNE08 7: 110 reactions and 16 genes.
The model file names no subsystems; reactions are grouped by the subsystem or pathway that their identifiers have in BiGG, VMH, KEGG or MetaCyc, so a group may be only a fragment of its pathway.

1. 2-acyl-glycerophospho-ethanolamine acyltransferase (n-C12:0)
   2-Acyl-sn-glycero-3-phosphoethanolamine (n-C12:0) + ATP + Dodecanoate (n-C12:0) => AMP + Phosphatidylethanolamine (didodecanoyl, n-C12:0) + Diphosphate  (cytosol)
   Genes: WP_067908454.1

2. 2-acyl-glycerophospho-ethanolamine acyltransferase (n-C14:0)
   2-Acyl-sn-glycero-3-phosphoethanolamine (n-C14:0) + ATP + Tetradecanoate (n-C14:0) => AMP + Phosphatidylethanolamine (ditetradecanoyl, n-C14:0) + Diphosphate  (cytosol)
   Genes: WP_067908454.1

3. 2-acyl-glycerophospho-ethanolamine acyltransferase (n-C14:1)
   2-Acyl-sn-glycero-3-phosphoethanolamine (n-C14:1) + ATP + Tetradecenoate (n-C14:1) => AMP + Phosphatidylethanolamine (ditetradec-7-enoyl, n-C14:1) + Diphosphate  (cytosol)
   Genes: WP_067908454.1

4. 2-acyl-glycerophospho-ethanolamine acyltransferase (n-C16:1)
   2-Acyl-sn-glycero-3-phosphoethanolamine (n-C16:1) + ATP + Hexadecenoate (n-C16:1) => AMP + Phosphatidylethanolamine (dihexadec-9enoyl, n-C16:1) + Diphosphate  (cytosol)
   Genes: WP_067908454.1

5. 2-acyl-glycerophospho-glycerol acyltransferase (n-C12:0)
   2-Acyl-sn-glycero-3-phosphoglycerol (n-C12:0) + ATP + Dodecanoate (n-C12:0) => AMP + Phosphatidylglycerol (didodecanoyl, n-C12:0) + Diphosphate  (cytosol)
   Genes: WP_067908454.1

6. 2-acyl-glycerophospho-glycerol acyltransferase (n-C14:0)
   2-Acyl-sn-glycero-3-phosphoglycerol (n-C14:0) + ATP + Tetradecanoate (n-C14:0) => AMP + Phosphatidylglycerol (ditetradecanoyl, n-C14:0) + Diphosphate  (cytosol)
   Genes: WP_067908454.1

7. 2-acyl-glycerophospho-glycerol acyltransferase (n-C14:1)
   2-Acyl-sn-glycero-3-phosphoglycerol (n-C14:1) + ATP + Tetradecenoate (n-C14:1) => AMP + Phosphatidylglycerol (ditetradec-7-enoyl, n-C14:1) + Diphosphate  (cytosol)
   Genes: WP_067908454.1

8. 2-acyl-glycerophospho-glycerol acyltransferase (n-C16:1)
   2-Acyl-sn-glycero-3-phosphoglycerol (n-C16:1) + ATP + Hexadecenoate (n-C16:1) => AMP + Phosphatidylglycerol (dihexadec-9-enoyl, n-C16:1) + Diphosphate  (cytosol)
   Genes: WP_067908454.1

9. Acyl-(acyl carrier protein):phosphate acyltransferase (C12:0)
   Dodecanoyl-ACP (n-C12:0ACP) + H+ + Phosphate => Acyl carrier protein + Dodecanoly-phosphate (n-C12:0)  (cytosol)
   Genes: WP_067913569.1 or (WP_054121351.1 and WP_067913569.1)

10. Acyl-phosphate:glycerol-3-phosphate acyltransferase (C12:0)
   Dodecanoly-phosphate (n-C12:0) + Glycerol 3-phosphate => 1-dodecanoyl-sn-glycerol 3-phosphate + H+ + Phosphate  (cytosol)
   Genes: WP_067912087.1

11. 1-tetradecanoyl-sn-glycerol 3-phosphate O-acyltransferase (n-C12:0), EC 2.3.1.51
   1-dodecanoyl-sn-glycerol 3-phosphate + Dodecanoyl-ACP (n-C12:0ACP) => Acyl carrier protein + 1,2-didodecanoyl-sn-glycerol 3-phosphate  (cytosol)
   Genes: WP_067906116.1

12. CDP-diacylglycerol synthetase (n-C12:0), EC 2.7.7.41
   CTP + H+ + 1,2-didodecanoyl-sn-glycerol 3-phosphate => CDP-1,2-didodecanoylglycerol + Diphosphate  (cytosol)
   Genes: WP_067908312.1

13. Phosphatidylglycerol synthase (n-C12:0), EC 2.7.8.5
   CDP-1,2-didodecanoylglycerol + Glycerol 3-phosphate => CMP + H+ + Phosphatidylglycerophosphate (didodecanoyl, n-C12:0)  (cytosol)
   Genes: WP_067908458.1

14. Acyl-(acyl carrier protein):phosphate acyltransferase (C14:0)
   H+ + Myristoyl-ACP (n-C14:0ACP) + Phosphate => Acyl carrier protein + Tetradecanoyl-phosphate (n-C14:0)  (cytosol)
   Genes: WP_067913569.1 or (WP_054121351.1 and WP_067913569.1)

15. Acyl-phosphate:glycerol-3-phosphate acyltransferase (C14:0)
   Glycerol 3-phosphate + Tetradecanoyl-phosphate (n-C14:0) => 1-tetradecanoyl-sn-glycerol 3-phosphate + H+ + Phosphate  (cytosol)
   Genes: WP_067912087.1

16. 1-tetradecanoyl-sn-glycerol 3-phosphate O-acyltransferase (n-C14:0), EC 2.3.1.51
   1-tetradecanoyl-sn-glycerol 3-phosphate + Myristoyl-ACP (n-C14:0ACP) => Acyl carrier protein + 1,2-ditetradecanoyl-sn-glycerol 3-phosphate  (cytosol)
   Genes: WP_067906116.1

17. CDP-diacylglycerol synthetase (n-C14:0), EC 2.7.7.41
   CTP + H+ + 1,2-ditetradecanoyl-sn-glycerol 3-phosphate => CDP-1,2-ditetradecanoylglycerol + Diphosphate  (cytosol)
   Genes: WP_067908312.1

18. Phosphatidylglycerol synthase (n-C14:0)
   CDP-1,2-ditetradecanoylglycerol + Glycerol 3-phosphate => CMP + H+ + Phosphatidylglycerophosphate (ditetradecanoyl, n-C14:0)  (cytosol)
   Genes: WP_067908458.1

19. Acyl-(acyl carrier protein):phosphate acyltransferase (C14:1)
   H+ + Phosphate + Cis-tetradec-7-enoyl-[acyl-carrier protein] (n-C14:1) => Acyl carrier protein + Tetradecanoyl-phosphate (n-C14:1)  (cytosol)
   Genes: WP_067913569.1 or (WP_054121351.1 and WP_067913569.1)

20. Acyl-phosphate:glycerol-3-phosphate acyltransferase (C14:1)
   Glycerol 3-phosphate + Tetradecanoyl-phosphate (n-C14:1) => 1-tetradec-7-enoyl-sn-glycerol 3-phosphate + H+ + Phosphate  (cytosol)
   Genes: WP_067912087.1

21. 1-tetradec-7-enoyl-sn-glycerol 3-phosphate O-acyltransferase (n-C14:1), EC 2.3.1.51
   1-tetradec-7-enoyl-sn-glycerol 3-phosphate + Cis-tetradec-7-enoyl-[acyl-carrier protein] (n-C14:1) => Acyl carrier protein + 1,2-ditetradec-7-enoyl-sn-glycerol 3-phosphate  (cytosol)
   Genes: WP_067906116.1

22. CDP-diacylglycerol synthetase (n-C14:1), EC 2.7.7.41
   CTP + H+ + 1,2-ditetradec-7-enoyl-sn-glycerol 3-phosphate => CDP-1,2-ditetradec-7-enoylglycerol + Diphosphate  (cytosol)
   Genes: WP_067908312.1

23. Phosphatidylglycerol synthase (n-C14:1)
   CDP-1,2-ditetradec-7-enoylglycerol + Glycerol 3-phosphate => CMP + H+ + Phosphatidylglycerophosphate (ditetradec-7-enoyl, n-C14:1)  (cytosol)
   Genes: WP_067908458.1

24. Acyl-(acyl carrier protein):phosphate acyltransferase (C16:0)
   H+ + Palmitoyl-ACP (n-C16:0ACP) + Phosphate => Acyl carrier protein + Hexadecanoyl-phosphate (n-C16:0)  (cytosol)
   Genes: WP_067913569.1 or (WP_054121351.1 and WP_067913569.1)

25. Acyl-phosphate:glycerol-3-phosphate acyltransferase (C16:0)
   Glycerol 3-phosphate + Hexadecanoyl-phosphate (n-C16:0) => 1-hexadecanoyl-sn-glycerol 3-phosphate + H+ + Phosphate  (cytosol)
   Genes: WP_067912087.1

26. 1-hexadecanoyl-sn-glycerol 3-phosphate O-acyltransferase (n-C16:0), EC 2.3.1.51
   1-hexadecanoyl-sn-glycerol 3-phosphate + Palmitoyl-ACP (n-C16:0ACP) => Acyl carrier protein + 1,2-dihexadecanoyl-sn-glycerol 3-phosphate  (cytosol)
   Genes: WP_067906116.1

27. CDP-diacylglycerol synthetase (n-C16:0), EC 2.7.7.41
   CTP + H+ + 1,2-dihexadecanoyl-sn-glycerol 3-phosphate => CDP-1,2-dihexadecanoylglycerol + Diphosphate  (cytosol)
   Genes: WP_067908312.1

28. Phosphatidylglycerol synthase (n-C16:0), EC 2.7.8.5
   CDP-1,2-dihexadecanoylglycerol + Glycerol 3-phosphate => CMP + H+ + Phosphatidylglycerophosphate (dihexadecanoyl, n-C16:0)  (cytosol)
   Genes: WP_067908458.1

29. Phosphatidylserine syntase (n-C16:0), EC 2.7.8.8
   CDP-1,2-dihexadecanoylglycerol + L-Serine => CMP + H+ + Phosphatidylserine (dihexadecanoyl, n-C16:0)  (cytosol)
   Genes: WP_082697736.1

30. Phosphatidylserine decarboxylase (n-C16:0), EC 4.1.1.65
   H+ + Phosphatidylserine (dihexadecanoyl, n-C16:0) => CO2 + Phosphatidylethanolamine (dihexadecanoyl, n-C16:0)  (cytosol)
   Genes: WP_067908295.1

31. Acyl-(acyl carrier protein):phosphate acyltransferase (C16:1)
   H+ + Cis-hexadec-9-enoyl-[acyl-carrier protein] (n-C16:1) + Phosphate => Acyl carrier protein + Hexadecanoyl-phosphate (n-C16:1)  (cytosol)
   Genes: WP_067913569.1 or (WP_054121351.1 and WP_067913569.1)

32. Acyl-phosphate:glycerol-3-phosphate acyltransferase (C16:1)
   Glycerol 3-phosphate + Hexadecanoyl-phosphate (n-C16:1) => 1-hexadec-9-enoyl-sn-glycerol 3-phosphate + H+ + Phosphate  (cytosol)
   Genes: WP_067912087.1

33. 1-hexadec-7-enoyl-sn-glycerol 3-phosphate O-acyltransferase (n-C16:1), EC 2.3.1.51
   1-hexadec-9-enoyl-sn-glycerol 3-phosphate + Cis-hexadec-9-enoyl-[acyl-carrier protein] (n-C16:1) => Acyl carrier protein + 1,2-dihexadec-9-enoyl-sn-glycerol 3-phosphate  (cytosol)
   Genes: WP_067906116.1

34. CDP-diacylglycerol synthetase (n-C16:1), EC 2.7.7.41
   CTP + H+ + 1,2-dihexadec-9-enoyl-sn-glycerol 3-phosphate => CDP-1,2-dihexadec-9-enoylglycerol + Diphosphate  (cytosol)
   Genes: WP_067908312.1

35. Phosphatidylglycerol synthase (n-C16:1), EC 2.7.8.5
   CDP-1,2-dihexadec-9-enoylglycerol + Glycerol 3-phosphate => CMP + H+ + Phosphatidylglycerophosphate (dihexadec-9-enoyl, n-C16:1)  (cytosol)
   Genes: WP_067908458.1

36. Acyl-(acyl carrier protein):phosphate acyltransferase (C18:0)
   H+ + Octadecanoyl-ACP (n-C18:0ACP) + Phosphate => Acyl carrier protein + Octadecanoyl-phosphate (n-C18:0)  (cytosol)
   Genes: WP_067913569.1 or (WP_054121351.1 and WP_067913569.1)

37. Acyl-phosphate:glycerol-3-phosphate acyltransferase (C18:0)
   Glycerol 3-phosphate + Octadecanoyl-phosphate (n-C18:0) => 1-octadecanoyl-sn-glycerol 3-phosphate + H+ + Phosphate  (cytosol)
   Genes: WP_067912087.1

38. 1-octadecanoyl-sn-glycerol 3-phosphate O-acyltransferase (n-C18:0), EC 2.3.1.51
   1-octadecanoyl-sn-glycerol 3-phosphate + Octadecanoyl-ACP (n-C18:0ACP) => Acyl carrier protein + 1,2-dioctadecanoyl-sn-glycerol 3-phosphate  (cytosol)
   Genes: WP_067906116.1

39. CDP-diacylglycerol synthetase (n-C18:0), EC 2.7.7.41
   CTP + H+ + 1,2-dioctadecanoyl-sn-glycerol 3-phosphate => CDP-1,2-dioctadecanoylglycerol + Diphosphate  (cytosol)
   Genes: WP_067908312.1

40. Phosphatidylglycerol synthase (n-C18:0), EC 2.7.8.5
   CDP-1,2-dioctadecanoylglycerol + Glycerol 3-phosphate => CMP + H+ + Phosphatidylglycerophosphate (dioctadecanoyl, n-C18:0)  (cytosol)
   Genes: WP_067908458.1

41. Phosphatidylserine syntase (n-C18:0), EC 2.7.8.8
   CDP-1,2-dioctadecanoylglycerol + L-Serine => CMP + H+ + Phosphatidylserine (dioctadecanoyl, n-C18:0)  (cytosol)
   Genes: WP_082697736.1

42. Phosphatidylserine decarboxylase (n-C18:0), EC 4.1.1.65
   H+ + Phosphatidylserine (dioctadecanoyl, n-C18:0) => CO2 + Phosphatidylethanolamine (dioctadecanoyl, n-C18:0)  (cytosol)
   Genes: WP_067908295.1

43. Acyl-(acyl carrier protein):phosphate acyltransferase (C18:1)
   H+ + Cis-octadec-11-enoyl-[acyl-carrier protein] (n-C18:1) + Phosphate => Acyl carrier protein + Octadecanoyl-phosphate (n-C18:1)  (cytosol)
   Genes: WP_067913569.1 or (WP_054121351.1 and WP_067913569.1)

44. Acyl-phosphate:glycerol-3-phosphate acyltransferase (C18:1)
   Glycerol 3-phosphate + Octadecanoyl-phosphate (n-C18:1) => 1-octadec-11-enoyl-sn-glycerol 3-phosphate + H+ + Phosphate  (cytosol)
   Genes: WP_067912087.1

45. 1-octadec-7-enoyl-sn-glycerol 3-phosphate O-acyltransferase (n-C18:1), EC 2.3.1.51
   1-octadec-11-enoyl-sn-glycerol 3-phosphate + Cis-octadec-11-enoyl-[acyl-carrier protein] (n-C18:1) => Acyl carrier protein + 1,2-dioctadec-11-enoyl-sn-glycerol 3-phosphate  (cytosol)
   Genes: WP_067906116.1

46. CDP-diacylglycerol synthetase (n-C18:1), EC 2.7.7.41
   CTP + H+ + 1,2-dioctadec-11-enoyl-sn-glycerol 3-phosphate => CDP-1,2-dioctadec-11-enoylglycerol + Diphosphate  (cytosol)
   Genes: WP_067908312.1

47. Phosphatidylglycerol synthase (n-C18:1), EC 2.7.8.5
   CDP-1,2-dioctadec-11-enoylglycerol + Glycerol 3-phosphate => CMP + H+ + Phosphatidylglycerophosphate (dioctadec-11-enoyl, n-C18:1)  (cytosol)
   Genes: WP_067908458.1

48. Glycerophosphodiester phosphodiesterase (Glycerophosphocholine), EC 3.1.4.46
   Sn-Glycero-3-phosphocholine + H2O => Choline + Glycerol 3-phosphate + H+  (periplasm)
   Genes: WP_067912668.1

49. Lysophospholipase L2 (2-acylglycerophosphoethanolamine, n-C16:0), EC 3.1.1.5
   2-Acyl-sn-glycero-3-phosphoethanolamine (n-C16:0) + H2O => Sn-Glycero-3-phosphoethanolamine + H+ + Hexadecanoate (n-C16:0)  (cytosol)
   Genes: WP_082698099.1

50. Glycerophosphodiester phosphodiesterase (Glycerophosphoethanolamine), EC 3.1.4.46
   Sn-Glycero-3-phosphoethanolamine + H2O => Ethanolamine + Glycerol 3-phosphate + H+  (cytosol)
   Genes: WP_067906552.1 or WP_067906942.1 or WP_067912668.1

51. Glycerol-3-phosphate dehydrogenase (NAD), EC 1.1.1.94
   Glycerol 3-phosphate + NAD+ <=> Dihydroxyacetone phosphate + H+ + NADH  (cytosol)
   Genes: WP_067907464.1 or WP_067907519.1

52. 2-acyl-glycerophospho-ethanolamine acyltransferase (n-C16:0), EC 2.3.1.40
   2-Acyl-sn-glycero-3-phosphoethanolamine (n-C16:0) + ATP + Hexadecanoate (n-C16:0) => AMP + Phosphatidylethanolamine (dihexadecanoyl, n-C16:0) + Diphosphate  (cytosol)
   Genes: WP_067908454.1

53. 2-acyl-glycerophospho-glycerol acyltransferase (n-C16:0)
   2-Acyl-sn-glycero-3-phosphoglycerol (n-C16:0) + ATP + Hexadecanoate (n-C16:0) => AMP + Phosphatidylglycerol (dihexadecanoyl, n-C16:0) + Diphosphate  (cytosol)
   Genes: WP_067908454.1

54. Lysophospholipase L2 (2-acylglycerophosphoethanolamine, n-C18:0), EC 3.1.1.5
   2-Acyl-sn-glycero-3-phosphoethanolamine (n-C18:0) + H2O => Sn-Glycero-3-phosphoethanolamine + H+ + Octadecanoate (n-C18:0)  (cytosol)
   Genes: WP_082698099.1

55. 2-acyl-glycerophospho-ethanolamine acyltransferase (n-C18:0), EC 2.3.1.40
   2-Acyl-sn-glycero-3-phosphoethanolamine (n-C18:0) + ATP + Octadecanoate (n-C18:0) => AMP + Phosphatidylethanolamine (dioctadecanoyl, n-C18:0) + Diphosphate  (cytosol)
   Genes: WP_067908454.1

56. 2-acyl-glycerophospho-glycerol acyltransferase (n-C18:0)
   2-Acyl-sn-glycero-3-phosphoglycerol (n-C18:0) + ATP + Octadecanoate (n-C18:0) => AMP + Phosphatidylglycerol (dioctadecanoyl, n-C18:0) + Diphosphate  (cytosol)
   Genes: WP_067908454.1

57. Lysophospholipase L2 (2-acylglycerophosphoglycerol, n-C18:1)
   2-Acyl-sn-glycero-3-phosphoglycerol (n-C18:1) + H2O => Glycerophosphoglycerol + H+ + Octadecenoate (n-C18:1)  (cytosol)
   Genes: WP_082698099.1

58. Glycerophosphodiester phosphodiesterase (Glycerophosphoglycerol), EC 3.1.4.46
   Glycerophosphoglycerol + H2O => Glycerol + Glycerol 3-phosphate + H+  (cytosol)
   Genes: WP_067906552.1

59. 2-acyl-glycerophospho-ethanolamine acyltransferase (n-C18:1)
   2-Acyl-sn-glycero-3-phosphoethanolamine (n-C18:1) + ATP + Octadecenoate (n-C18:1) => AMP + Phosphatidylethanolamine (dioctadec-11-enoyl, n-C18:1) + Diphosphate  (cytosol)
   Genes: WP_067908454.1

60. 2-acyl-glycerophospho-glycerol acyltransferase (n-C18:1)
   2-Acyl-sn-glycero-3-phosphoglycerol (n-C18:1) + ATP + Octadecenoate (n-C18:1) => AMP + Phosphatidylglycerol (dioctadec-11-enoyl, n-C18:1) + Diphosphate  (cytosol)
   Genes: WP_067908454.1

61. Phosphatidylglycerol phosphate phosphatase (periplasm, n-C14:0), EC 3.1.3.27
   H2O + Phosphatidylglycerophosphate (didodecanoyl, n-C12:0) => Phosphatidylglycerol (didodecanoyl, n-C12:0) + Phosphate  (periplasm)

62. Phospholipase A1 (phosphatidylglycerol, n-C12:0) (periplasm)
   H2O + Phosphatidylglycerol (didodecanoyl, n-C12:0) => 2-Acyl-sn-glycero-3-phosphoglycerol (n-C12:0) + Dodecanoate (n-C12:0) + H+  (periplasm)

63. Phospholipase A2 (phosphatidylglycerol, n-C12:0) (periplasm)
   H2O + Phosphatidylglycerol (didodecanoyl, n-C12:0) => 1-Acyl-sn-glycero-3-phosphoglycerol (n-C12:0) + Dodecanoate (n-C12:0) + H+  (periplasm)

64. Lysophospholipase L1 (2-acylglycerophosphoglycerol, n-C12:0) (periplasm)
   1-Acyl-sn-glycero-3-phosphoglycerol (n-C12:0) + H2O => Dodecanoate (n-C12:0) + Glycerophosphoglycerol + H+  (periplasm)
   Genes: WP_067913064.1

65. Glycerophosphodiester phosphodiesterase (Glycerophosphoglycerol), EC 3.1.4.46
   Glycerophosphoglycerol + H2O => Glycerol + Glycerol 3-phosphate + H+  (periplasm)
   Genes: WP_067912668.1

66. Phosphatidylglycerol phosphate phosphatase (periplasm, n-C14:0)
   H2O + Phosphatidylglycerophosphate (ditetradecanoyl, n-C14:0) => Phosphatidylglycerol (ditetradecanoyl, n-C14:0) + Phosphate  (periplasm)

67. Phospholipase A1 (phosphatidylglycerol, n-C14:0) (periplasm)
   H2O + Phosphatidylglycerol (ditetradecanoyl, n-C14:0) => 2-Acyl-sn-glycero-3-phosphoglycerol (n-C14:0) + H+ + Tetradecanoate (n-C14:0)  (periplasm)

68. Phospholipase A2 (phosphatidylglycerol, n-C14:0) (periplasm)
   H2O + Phosphatidylglycerol (ditetradecanoyl, n-C14:0) => 1-Acyl-sn-glycero-3-phosphoglycerol (n-C14:0) + H+ + Tetradecanoate (n-C14:0)  (periplasm)

69. Lysophospholipase L1 (2-acylglycerophosphoglycerol, n-C14:0) (periplasm)
   1-Acyl-sn-glycero-3-phosphoglycerol (n-C14:0) + H2O => Glycerophosphoglycerol + H+ + Tetradecanoate (n-C14:0)  (periplasm)
   Genes: WP_067913064.1

70. Phosphatidylglycerol phosphate phosphatase (periplasm, n-C14:1)
   H2O + Phosphatidylglycerophosphate (ditetradec-7-enoyl, n-C14:1) => Phosphatidylglycerol (ditetradec-7-enoyl, n-C14:1) + Phosphate  (periplasm)

71. Phospholipase A1 (phosphatidylglycerol, n-C14:1) (periplasm)
   H2O + Phosphatidylglycerol (ditetradec-7-enoyl, n-C14:1) => 2-Acyl-sn-glycero-3-phosphoglycerol (n-C14:1) + H+ + Tetradecenoate (n-C14:1)  (periplasm)

72. Phospholipase A2 (phosphatidylglycerol, n-C14:1) (periplasm)
   H2O + Phosphatidylglycerol (ditetradec-7-enoyl, n-C14:1) => 1-Acyl-sn-glycero-3-phosphoglycerol (n-C14:1) + H+ + Tetradecenoate (n-C14:1)  (periplasm)

73. Lysophospholipase L1 (2-acylglycerophosphoglycerol, n-C14:1) (periplasm)
   1-Acyl-sn-glycero-3-phosphoglycerol (n-C14:1) + H2O => Glycerophosphoglycerol + H+ + Tetradecenoate (n-C14:1)  (periplasm)
   Genes: WP_067913064.1

74. Phosphatidylglycerol phosphate phosphatase (periplasm, n-C16:0), EC 3.1.3.27
   H2O + Phosphatidylglycerophosphate (dihexadecanoyl, n-C16:0) => Phosphatidylglycerol (dihexadecanoyl, n-C16:0) + Phosphate  (periplasm)

75. Phospholipase A1 (phosphatidylglycerol, n-C16:0) (periplasm)
   H2O + Phosphatidylglycerol (dihexadecanoyl, n-C16:0) => 2-Acyl-sn-glycero-3-phosphoglycerol (n-C16:0) + H+ + Hexadecanoate (n-C16:0)  (periplasm)

76. Phospholipase A2 (phosphatidylglycerol, n-C16:0) (periplasm)
   H2O + Phosphatidylglycerol (dihexadecanoyl, n-C16:0) => 1-Acyl-sn-glycero-3-phosphoglycerol (n-C16:0) + H+ + Hexadecanoate (n-C16:0)  (periplasm)

77. Lysophospholipase L1 (2-acylglycerophosphoglycerol, n-C16:0) (periplasm)
   1-Acyl-sn-glycero-3-phosphoglycerol (n-C16:0) + H2O => Glycerophosphoglycerol + H+ + Hexadecanoate (n-C16:0)  (periplasm)
   Genes: WP_067913064.1

78. Phosphatidylglycerol phosphate phosphatase (periplasm, n-C16:1), EC 3.1.3.27
   H2O + Phosphatidylglycerophosphate (dihexadec-9-enoyl, n-C16:1) => Phosphatidylglycerol (dihexadec-9-enoyl, n-C16:1) + Phosphate  (periplasm)

79. Phospholipase A1 (phosphatidylglycerol, n-C16:1) (periplasm)
   H2O + Phosphatidylglycerol (dihexadec-9-enoyl, n-C16:1) => 2-Acyl-sn-glycero-3-phosphoglycerol (n-C16:1) + H+ + Hexadecenoate (n-C16:1)  (periplasm)

80. Phospholipase A2 (phosphatidylglycerol, n-C16:1) (periplasm)
   H2O + Phosphatidylglycerol (dihexadec-9-enoyl, n-C16:1) => 1-Acyl-sn-glycero-3-phosphoglycerol (n-C16:1) + H+ + Hexadecenoate (n-C16:1)  (periplasm)

81. Lysophospholipase L1 (2-acylglycerophosphoglycerol, n-C16:1) (periplasm)
   1-Acyl-sn-glycero-3-phosphoglycerol (n-C16:1) + H2O => Glycerophosphoglycerol + H+ + Hexadecenoate (n-C16:1)  (periplasm)
   Genes: WP_067913064.1

82. Phosphatidylglycerol phosphate phosphatase (periplasm, n-C18:0), EC 3.1.3.27
   H2O + Phosphatidylglycerophosphate (dioctadecanoyl, n-C18:0) => Phosphatidylglycerol (dioctadecanoyl, n-C18:0) + Phosphate  (periplasm)

83. Phospholipase A1 (phosphatidylglycerol, n-C18:0) (periplasm)
   H2O + Phosphatidylglycerol (dioctadecanoyl, n-C18:0) => 2-Acyl-sn-glycero-3-phosphoglycerol (n-C18:0) + H+ + Octadecanoate (n-C18:0)  (periplasm)

84. Phospholipase A2 (phosphatidylglycerol, n-C18:0) (periplasm)
   H2O + Phosphatidylglycerol (dioctadecanoyl, n-C18:0) => 1-Acyl-sn-glycero-3-phosphoglycerol (n-C18:0) + H+ + Octadecanoate (n-C18:0)  (periplasm)

85. Lysophospholipase L1 (2-acylglycerophosphoglycerol, n-C18:0) (periplasm)
   1-Acyl-sn-glycero-3-phosphoglycerol (n-C18:0) + H2O => Glycerophosphoglycerol + H+ + Octadecanoate (n-C18:0)  (periplasm)
   Genes: WP_067913064.1

86. Phosphatidylglycerol phosphate phosphatase (periplasm, n-C18:1), EC 3.1.3.27
   H2O + Phosphatidylglycerophosphate (dioctadec-11-enoyl, n-C18:1) => Phosphatidylglycerol (dioctadec-11-enoyl, n-C18:1) + Phosphate  (periplasm)

87. Phospholipase A1 (phosphatidylglycerol, n-C18:1) (periplasm)
   H2O + Phosphatidylglycerol (dioctadec-11-enoyl, n-C18:1) => 2-Acyl-sn-glycero-3-phosphoglycerol (n-C18:1) + H+ + Octadecenoate (n-C18:1)  (periplasm)

88. Phospholipase A1 (phosphatidylethanolamine, n-C12:0) (periplasm)
   H2O + Phosphatidylethanolamine (didodecanoyl, n-C12:0) => 2-Acyl-sn-glycero-3-phosphoethanolamine (n-C12:0) + Dodecanoate (n-C12:0) + H+  (periplasm)

89. Phospholipase A1 (phosphatidylethanolamine, n-C14:0) (periplasm)
   H2O + Phosphatidylethanolamine (ditetradecanoyl, n-C14:0) => 2-Acyl-sn-glycero-3-phosphoethanolamine (n-C14:0) + H+ + Tetradecanoate (n-C14:0)  (periplasm)

90. Phospholipase A1 (phosphatidylethanolamine, n-C14:1) (periplasm)
   H2O + Phosphatidylethanolamine (ditetradec-7-enoyl, n-C14:1) => 2-Acyl-sn-glycero-3-phosphoethanolamine (n-C14:1) + H+ + Tetradecenoate (n-C14:1)  (periplasm)

91. Phospholipase A1 (phosphatidylethanolamine, n-C16:1) (periplasm)
   H2O + Phosphatidylethanolamine (dihexadec-9enoyl, n-C16:1) => 2-Acyl-sn-glycero-3-phosphoethanolamine (n-C16:1) + H+ + Hexadecenoate (n-C16:1)  (periplasm)

92. Phospholipase A1 (phosphatidylethanolamine, n-C18:0) (periplasm), EC 3.1.1.32
   H2O + Phosphatidylethanolamine (dioctadecanoyl, n-C18:0) => 2-Acyl-sn-glycero-3-phosphoethanolamine (n-C18:0) + H+ + Octadecanoate (n-C18:0)  (periplasm)

93. Phospholipase A1 (phosphatidylethanolamine, n-C18:1) (periplasm)
   H2O + Phosphatidylethanolamine (dioctadec-11-enoyl, n-C18:1) => 2-Acyl-sn-glycero-3-phosphoethanolamine (n-C18:1) + H+ + Octadecenoate (n-C18:1)  (periplasm)

94. Phospholipase A2 (phosphatidate, n-C12:0) (periplasm), EC 3.1.1.4
   H2O + 1,2-didodecanoyl-sn-glycerol 3-phosphate => 1-dodecanoyl-sn-glycerol 3-phosphate + Dodecanoate (n-C12:0) + H+  (periplasm)

95. Lysophospholipase L1 (2-acylglycerophosphotidate, n-C12:0) (periplasm), EC 3.1.1.5
   1-dodecanoyl-sn-glycerol 3-phosphate + H2O => Dodecanoate (n-C12:0) + Glycerol 3-phosphate + H+  (periplasm)
   Genes: WP_067913064.1

96. Phospholipase A2 (phosphatidate, n-C14:0) (periplasm), EC 3.1.1.4
   H2O + 1,2-ditetradecanoyl-sn-glycerol 3-phosphate => 1-tetradecanoyl-sn-glycerol 3-phosphate + H+ + Tetradecanoate (n-C14:0)  (periplasm)

97. Lysophospholipase L1 (2-acylglycerophosphotidate, n-C14:0) (periplasm), EC 3.1.1.5
   1-tetradecanoyl-sn-glycerol 3-phosphate + H2O => Glycerol 3-phosphate + H+ + Tetradecanoate (n-C14:0)  (periplasm)
   Genes: WP_067913064.1

98. Phospholipase A2 (phosphatidate, n-C14:1) (periplasm), EC 3.1.1.4
   H2O + 1,2-ditetradec-7-enoyl-sn-glycerol 3-phosphate => 1-tetradec-7-enoyl-sn-glycerol 3-phosphate + H+ + Tetradecenoate (n-C14:1)  (periplasm)

99. Lysophospholipase L1 (2-acylglycerophosphotidate, n-C14:1) (periplasm), EC 3.1.1.5
   1-tetradec-7-enoyl-sn-glycerol 3-phosphate + H2O => Glycerol 3-phosphate + H+ + Tetradecenoate (n-C14:1)  (periplasm)
   Genes: WP_067913064.1

100. Phospholipase A2 (phosphatidate, n-C16:0) (periplasm), EC 3.1.1.4
   H2O + 1,2-dihexadecanoyl-sn-glycerol 3-phosphate => 1-hexadecanoyl-sn-glycerol 3-phosphate + H+ + Hexadecanoate (n-C16:0)  (periplasm)

101. Lysophospholipase L1 (2-acylglycerophosphotidate, n-C16:0) (periplasm), EC 3.1.1.5
   1-hexadecanoyl-sn-glycerol 3-phosphate + H2O => Glycerol 3-phosphate + H+ + Hexadecanoate (n-C16:0)  (periplasm)
   Genes: WP_067913064.1

102. Phospholipase A2 (phosphatidate, n-C16:1) (periplasm)
   H2O + 1,2-dihexadec-9-enoyl-sn-glycerol 3-phosphate => 1-hexadec-9-enoyl-sn-glycerol 3-phosphate + H+ + Hexadecenoate (n-C16:1)  (periplasm)

103. Lysophospholipase L1 (2-acylglycerophosphotidate, n-C16:1) (periplasm)
   1-hexadec-9-enoyl-sn-glycerol 3-phosphate + H2O => Glycerol 3-phosphate + H+ + Hexadecenoate (n-C16:1)  (periplasm)
   Genes: WP_067913064.1

104. Phospholipase A2 (phosphatidate, n-C18:0) (periplasm), EC 3.1.1.4
   H2O + 1,2-dioctadecanoyl-sn-glycerol 3-phosphate => 1-octadecanoyl-sn-glycerol 3-phosphate + H+ + Octadecanoate (n-C18:0)  (periplasm)

105. Lysophospholipase L1 (2-acylglycerophosphotidate, n-C18:0) (periplasm), EC 3.1.1.5
   1-octadecanoyl-sn-glycerol 3-phosphate + H2O => Glycerol 3-phosphate + H+ + Octadecanoate (n-C18:0)  (periplasm)
   Genes: WP_067913064.1

106. Phospholipase A2 (phosphatidate, n-C18:1) (periplasm)
   H2O + 1,2-dioctadec-11-enoyl-sn-glycerol 3-phosphate => 1-octadec-11-enoyl-sn-glycerol 3-phosphate + H+ + Octadecenoate (n-C18:1)  (periplasm)

107. Lysophospholipase L1 (2-acylglycerophosphotidate, n-C18:1) (periplasm)
   1-octadec-11-enoyl-sn-glycerol 3-phosphate + H2O => Glycerol 3-phosphate + H+ + Octadecenoate (n-C18:1)  (periplasm)
   Genes: WP_067913064.1

108. Phospholipase A2 (phosphatidylethanolamine, n-C16:0) (periplasm)
   H2O + Phosphatidylethanolamine (dihexadecanoyl, n-C16:0) => 1-Acyl-sn-glycero-3-phosphoethanolamine (n-C16:0) + H+ + Hexadecanoate (n-C16:0)  (periplasm)

109. Lysophospholipase L1 (2-acylglycerophosphoethanolamine, n-C16:0) (periplasm)
   1-Acyl-sn-glycero-3-phosphoethanolamine (n-C16:0) + H2O => Sn-Glycero-3-phosphoethanolamine + H+ + Hexadecanoate (n-C16:0)  (periplasm)
   Genes: WP_067913064.1

110. Glycerophosphodiester phosphodiesterase (Glycerophosphoethanolamine), EC 3.1.4.46
   Sn-Glycero-3-phosphoethanolamine + H2O => Ethanolamine + Glycerol 3-phosphate + H+  (periplasm)
   Genes: WP_067912668.1

Genes: WP_067908454.1, WP_067913569.1, WP_054121351.1, WP_067906116.1, WP_067912087.1, WP_067908312.1, WP_067907464.1, WP_067907519.1, WP_067912668.1, WP_067906552.1, WP_067906942.1, WP_067913064.1, WP_082698099.1, WP_067908458.1, WP_067908295.1, WP_082697736.1

Subsystem: Glycerophospholipid metabolism